Clusters of the STRING functional association network
Organism: Caldicellulosiruptor bescii DSM 6725

Mixed, incl. Thiamine metabolism, and rRNA methyltransferase activity: ATHE_RS05160, ATHE_RS05165, ATHE_RS05170, remA, gmk, rpoZ, fmt, ATHE_RS05210, rsmB, rlmN, ATHE_RS05225, pknB, rsgA, ATHE_RS09075, ATHE_RS13910
Mostly uncharacterized, incl. Type II secretion system (T2SS), protein F, and Regulation of cell division: ATHE_RS12285, ATHE_RS12290, ATHE_RS12295, ATHE_RS12300, ATHE_RS12305, ATHE_RS12310, ATHE_RS12320, ATHE_RS12325, ATHE_RS12330, ATHE_RS12335, ATHE_RS12345, ATHE_RS12350, ATHE_RS12355, ATHE_RS12360, ATHE_RS12365, ATHE_RS12370, ATHE_RS12375, ATHE_RS12380, ATHE_RS12385, ATHE_RS12395, ATHE_RS12400, ATHE_RS12405, Athe_2462, ATHE_RS12415, ATHE_RS12420
Mixed, incl. Type II secretion system (T2SS), protein F, and Regulation of cell division: ATHE_RS12320, ATHE_RS12325, ATHE_RS12330, ATHE_RS12335, ATHE_RS12345, ATHE_RS12350, ATHE_RS12355, ATHE_RS12360, ATHE_RS12365, ATHE_RS12370, ATHE_RS12375, ATHE_RS12380, ATHE_RS12385, ATHE_RS12395, ATHE_RS12400, ATHE_RS12405, Athe_2462, ATHE_RS12415, ATHE_RS12420
Mixed, incl. Type II secretion system (T2SS), protein F, and Regulation of cell division: ATHE_RS12350, ATHE_RS12355, ATHE_RS12360, ATHE_RS12365, ATHE_RS12370, ATHE_RS12375, ATHE_RS12380, ATHE_RS12385, ATHE_RS12395, ATHE_RS12400, ATHE_RS12405
Type II secretion system (T2SS), protein F, and AAA domain: ATHE_RS12355, ATHE_RS12360, ATHE_RS12365, ATHE_RS12370, ATHE_RS12380
Mixed, incl. rRNA methyltransferase activity, and PASTA domain: ATHE_RS05170, remA, gmk, rpoZ, fmt, ATHE_RS05210, rsmB, rlmN, ATHE_RS05225, pknB
Mixed, incl. Protein Veg, and HNH endonuclease: ATHE_RS12285, ATHE_RS12290, ATHE_RS12295, ATHE_RS12300, ATHE_RS12305, ATHE_RS12310
rRNA methyltransferase activity, and PASTA domain: fmt, rsmB, rlmN, ATHE_RS05225, pknB
Mostly uncharacterized, incl. Heme binding, and ABC transporter, permease protein, BtuC-like: ATHE_RS01310, ATHE_RS01315, ATHE_RS01320, ATHE_RS01325, ATHE_RS01330, tsaA, ATHE_RS01340, ATHE_RS01455, ATHE_RS07175, coaE, ATHE_RS07190, ATHE_RS08150, ATHE_RS08155, ATHE_RS08160, ATHE_RS08165, ATHE_RS08170, ATHE_RS14785, ychF, ATHE_RS09495, ATHE_RS09500, ATHE_RS09505, ATHE_RS09510, ATHE_RS09515, ATHE_RS09525, ATHE_RS09530, ATHE_RS09535, ATHE_RS09540, ATHE_RS09545, alr, ATHE_RS09555, acpS, ATHE_RS14795, ATHE_RS13145, ATHE_RS13155, ATHE_RS13160
Mostly uncharacterized, incl. Transglycosylase SLT domain, and Heme binding: ATHE_RS07175, coaE, ATHE_RS07190, ATHE_RS08150, ATHE_RS08155, ATHE_RS08160, ATHE_RS08165, ATHE_RS08170, ATHE_RS14785, ychF, ATHE_RS09495, ATHE_RS09500, ATHE_RS09505, ATHE_RS09510, ATHE_RS09515, ATHE_RS09525, ATHE_RS09530, ATHE_RS09535, ATHE_RS09540, ATHE_RS09545, alr, ATHE_RS09555, acpS, ATHE_RS14795
Mostly uncharacterized, incl. LUD domain, and Heme transport: ATHE_RS08165, ATHE_RS09500, ATHE_RS09505, ATHE_RS09510, ATHE_RS09515, ATHE_RS09525, ATHE_RS09530, ATHE_RS09535, ATHE_RS09540, ATHE_RS09545, alr, ATHE_RS09555, ATHE_RS14795
Mixed, incl. LUD domain, and Heme transport: ATHE_RS09500, ATHE_RS09505, ATHE_RS09510, ATHE_RS09515, ATHE_RS09525, ATHE_RS09530, ATHE_RS09535, ATHE_RS09545
Mixed, incl. EamA domain, and OBG-type guanine nucleotide-binding (G) domain: ATHE_RS08150, ATHE_RS08155, ATHE_RS08160, ATHE_RS14785, ychF
Mixed, incl. FmdE, Molybdenum formylmethanofuran dehydrogenase operon , and Iron ion transport: ATHE_RS01310, ATHE_RS01315, ATHE_RS01320, ATHE_RS01325, ATHE_RS01330, tsaA, ATHE_RS01340, ATHE_RS01455, ATHE_RS13145, ATHE_RS13155, ATHE_RS13160
Mixed, incl. Heme transport, and FecCD transport family: ATHE_RS01320, ATHE_RS01325, ATHE_RS01330, tsaA, ATHE_RS01340
ABC transporters, and Histidine kinase: ATHE_RS00420, ATHE_RS00425, ATHE_RS00430, ATHE_RS02955, ATHE_RS02960, ATHE_RS02965, ATHE_RS02975, ATHE_RS02980, ATHE_RS04240, ATHE_RS04250, ATHE_RS04255, ATHE_RS04260, ATHE_RS04265, ATHE_RS04270, ATHE_RS10195, ATHE_RS10200, ATHE_RS10205, ATHE_RS10210, ATHE_RS10310, ATHE_RS10315, ATHE_RS10320, ATHE_RS10325, ATHE_RS10330, yicI, ATHE_RS10340, ATHE_RS10500, ATHE_RS10505, ATHE_RS10510, ATHE_RS11735, ATHE_RS11740, ATHE_RS11745, ATHE_RS11980, ATHE_RS12860, ATHE_RS12865, ATHE_RS12870, ATHE_RS12875, ATHE_RS12880
ABC transporters: ATHE_RS00420, ATHE_RS00425, ATHE_RS00430, ATHE_RS02955, ATHE_RS02960, ATHE_RS02965, ATHE_RS02975, ATHE_RS02980, ATHE_RS04240, ATHE_RS04250, ATHE_RS04255, ATHE_RS04260, ATHE_RS04265, ATHE_RS04270, ATHE_RS10195, ATHE_RS10200, ATHE_RS10205, ATHE_RS10210, ATHE_RS10500, ATHE_RS10505, ATHE_RS10510, ATHE_RS11735, ATHE_RS11740, ATHE_RS11745, ATHE_RS11980, ATHE_RS12860, ATHE_RS12865, ATHE_RS12870, ATHE_RS12875, ATHE_RS12880
Mixed, incl. Histidine kinase, and Bacterial extracellular solute-binding protein: ATHE_RS02955, ATHE_RS02960, ATHE_RS02965, ATHE_RS02975, ATHE_RS02980, ATHE_RS04240, ATHE_RS04250, ATHE_RS04255, ATHE_RS04260, ATHE_RS04265, ATHE_RS04270, ATHE_RS12860, ATHE_RS12865, ATHE_RS12870, ATHE_RS12875, ATHE_RS12880
Mixed, incl. Histidine kinase, and Bacterial extracellular solute-binding protein: ATHE_RS04240, ATHE_RS04250, ATHE_RS04255, ATHE_RS04260, ATHE_RS04265, ATHE_RS04270, ATHE_RS12860, ATHE_RS12865, ATHE_RS12870, ATHE_RS12875, ATHE_RS12880
Mixed, incl. Bacterial extracellular solute-binding protein, and Histidine kinase: ATHE_RS04240, ATHE_RS04250, ATHE_RS04255, ATHE_RS04260, ATHE_RS04265, ATHE_RS04270
Mixed, incl. Bacterial extracellular solute-binding protein, and Histidine kinase: ATHE_RS12860, ATHE_RS12865, ATHE_RS12870, ATHE_RS12875, ATHE_RS12880
Mixed, incl. Histidine kinase, and DNA binding HTH domain, AraC-type: ATHE_RS02955, ATHE_RS02960, ATHE_RS02965, ATHE_RS02975, ATHE_RS02980
Bacterial extracellular solute-binding protein, and MetI-like superfamily: ATHE_RS00420, ATHE_RS00425, ATHE_RS00430, ATHE_RS10195, ATHE_RS10200, ATHE_RS10205, ATHE_RS10210, ATHE_RS10500, ATHE_RS10505, ATHE_RS10510, ATHE_RS11735, ATHE_RS11740, ATHE_RS11745, ATHE_RS11980
Bacterial extracellular solute-binding protein, and MetI-like superfamily: ATHE_RS10195, ATHE_RS10200, ATHE_RS10205, ATHE_RS10210, ATHE_RS10500, ATHE_RS10505, ATHE_RS10510
Mixed, incl. Cache domain, and Cytoplasmic side of membrane: ATHE_RS10310, ATHE_RS10315, ATHE_RS10320, ATHE_RS10325, ATHE_RS10330, yicI
ABC-type maltose transporter activity, and Bacterial extracellular solute-binding protein: ATHE_RS00855, ATHE_RS00860, ATHE_RS00865, ATHE_RS00870, ATHE_RS00875, ATHE_RS00880, ATHE_RS00885, ATHE_RS01965, ATHE_RS01970, ATHE_RS01975, ATHE_RS02970, ATHE_RS03060, ATHE_RS03065, ATHE_RS03070, ATHE_RS09065, ATHE_RS10440, ATHE_RS10445, ATHE_RS10450, ATHE_RS11625, ATHE_RS11630, ATHE_RS11635, ATHE_RS11955, ATHE_RS11960, ATHE_RS11965, ATHE_RS12990, ATHE_RS13005, ATHE_RS13010
ABC-type maltose transporter activity, and Bacterial extracellular solute-binding protein: ATHE_RS01965, ATHE_RS01970, ATHE_RS01975, ATHE_RS02970, ATHE_RS03060, ATHE_RS03065, ATHE_RS03070, ATHE_RS09065, ATHE_RS10440, ATHE_RS10445, ATHE_RS10450, ATHE_RS11625, ATHE_RS11630, ATHE_RS11635, ATHE_RS11955, ATHE_RS11960, ATHE_RS11965, ATHE_RS12990, ATHE_RS13005, ATHE_RS13010
ABC-type maltose transporter activity, and Bacterial extracellular solute-binding protein: ATHE_RS01965, ATHE_RS01970, ATHE_RS01975, ATHE_RS02970, ATHE_RS03060, ATHE_RS03065, ATHE_RS03070, ATHE_RS09065, ATHE_RS11625, ATHE_RS11630, ATHE_RS11635, ATHE_RS12990, ATHE_RS13005, ATHE_RS13010
ATP-binding cassette (ABC) transporter complex, substrate-binding subunit-containing, and ABC-type maltose transporter activity: ATHE_RS01965, ATHE_RS01970, ATHE_RS01975, ATHE_RS09065, ATHE_RS12990, ATHE_RS13005, ATHE_RS13010
Regulation of nitrogen utilization, and ABC-type maltose transporter activity: ATHE_RS10440, ATHE_RS10445, ATHE_RS10450, ATHE_RS11955, ATHE_RS11960, ATHE_RS11965
ABC-type maltose transporter activity, and Bacterial extracellular solute-binding protein: ATHE_RS00855, ATHE_RS00860, ATHE_RS00865, ATHE_RS00880, ATHE_RS00885
DNA binding HTH domain, AraC-type, and CarD-like/TRCF domain: ATHE_RS03540, sigA, ATHE_RS06220, ATHE_RS08145, ATHE_RS09320, ATHE_RS10215, ATHE_RS10745, ATHE_RS11730, ATHE_RS12215, ATHE_RS13325
Transcription regulator HTH-like, and DNA binding HTH domain, AraC-type: ATHE_RS08145, ATHE_RS09320, ATHE_RS10215, ATHE_RS10745, ATHE_RS13325
Glycosidase, and Six-hairpin glycosidase superfamily: ATHE_RS00440, ATHE_RS00475, ATHE_RS00895, ATHE_RS00900, ATHE_RS00905, ATHE_RS00910, ATHE_RS00915, ATHE_RS00920, ATHE_RS00925, ATHE_RS01115, ATHE_RS01150, ATHE_RS02210, ATHE_RS02260, ATHE_RS02270, ATHE_RS02310, ATHE_RS02650, ATHE_RS02950, ATHE_RS03080, ATHE_RS03380, ATHE_RS03385, Athe_0681, ATHE_RS04275, ATHE_RS04290, ATHE_RS05515, arfA, melA, ATHE_RS07870, ATHE_RS08120, ATHE_RS08125, ATHE_RS09305, ATHE_RS09310, ATHE_RS09315, ATHE_RS09325, ATHE_RS09330, ATHE_RS09335, ATHE_RS14305, ATHE_RS14110, ATHE_RS09370, ATHE_RS09665, ATHE_RS10185, ATHE_RS10405, fucI, ATHE_RS10495, ATHE_RS10515, ATHE_RS11290, ATHE_RS11710, ATHE_RS11855, ATHE_RS11935, ATHE_RS11985, ATHE_RS11990, ATHE_RS12885, ATHE_RS12890, ATHE_RS12895, ATHE_RS12900, ATHE_RS12905, ATHE_RS12910, ATHE_RS13755, ATHE_RS13760, ATHE_RS13765
Glycosidase, and Six-hairpin glycosidase superfamily: ATHE_RS00440, ATHE_RS00475, ATHE_RS00895, ATHE_RS00900, ATHE_RS00905, ATHE_RS00910, ATHE_RS00915, ATHE_RS00920, ATHE_RS00925, ATHE_RS01115, ATHE_RS01150, ATHE_RS02260, ATHE_RS02270, ATHE_RS02310, ATHE_RS02950, ATHE_RS03080, ATHE_RS04275, ATHE_RS04290, ATHE_RS05515, arfA, melA, ATHE_RS07870, ATHE_RS09305, ATHE_RS09310, ATHE_RS09315, ATHE_RS09325, ATHE_RS09330, ATHE_RS09335, ATHE_RS14305, ATHE_RS14110, ATHE_RS09370, ATHE_RS09665, ATHE_RS10185, ATHE_RS10405, fucI, ATHE_RS10495, ATHE_RS10515, ATHE_RS11290, ATHE_RS11710, ATHE_RS11855, ATHE_RS11935, ATHE_RS11985, ATHE_RS11990, ATHE_RS13755, ATHE_RS13760, ATHE_RS13765
Mixed, incl. Polysaccharide catabolic process, and Pectin lyase fold: ATHE_RS00440, ATHE_RS00895, ATHE_RS00900, ATHE_RS00905, ATHE_RS00910, ATHE_RS00915, ATHE_RS00920, ATHE_RS00925, ATHE_RS01150, ATHE_RS02260, ATHE_RS02270, ATHE_RS02950, ATHE_RS03080, ATHE_RS04275, ATHE_RS05515, arfA, ATHE_RS07870, ATHE_RS09305, ATHE_RS09310, ATHE_RS09315, ATHE_RS09325, ATHE_RS09330, ATHE_RS09335, ATHE_RS14305, ATHE_RS14110, ATHE_RS09370, ATHE_RS10185, ATHE_RS10495, ATHE_RS11290, ATHE_RS11710, ATHE_RS11855, ATHE_RS11985, ATHE_RS11990, ATHE_RS13755, ATHE_RS13760, ATHE_RS13765
Mixed, incl. Cellulose binding domain, and Pectin lyase fold: ATHE_RS00440, ATHE_RS00900, ATHE_RS01150, ATHE_RS02260, ATHE_RS02270, ATHE_RS02950, ATHE_RS03080, ATHE_RS04275, ATHE_RS07870, ATHE_RS09305, ATHE_RS09310, ATHE_RS09315, ATHE_RS09325, ATHE_RS09330, ATHE_RS09335, ATHE_RS14305, ATHE_RS14110, ATHE_RS09370, ATHE_RS10495, ATHE_RS11710, ATHE_RS11855, ATHE_RS11985, ATHE_RS11990, ATHE_RS13755
Polysaccharide degradation, and 3-keto-disaccharide hydrolase: ATHE_RS00440, ATHE_RS00900, ATHE_RS03080, ATHE_RS04275, ATHE_RS09305, ATHE_RS09310, ATHE_RS09315, ATHE_RS09330, ATHE_RS14305, ATHE_RS10495, ATHE_RS11710
Mixed, incl. Xylan degradation, and 3-keto-disaccharide hydrolase: ATHE_RS03080, ATHE_RS04275, ATHE_RS09305, ATHE_RS09315, ATHE_RS10495, ATHE_RS11710
Mixed, incl. Protein folding, and Stress response: ATHE_RS00820, clpP, clpX, ATHE_RS04005, alaS, ATHE_RS15135, ATHE_RS07250, clpB, ATHE_RS07525, dnaJ, dnaK, grpE, hrcA, ATHE_RS07970, ATHE_RS08395, ATHE_RS08855, ATHE_RS09175, mcsB, ATHE_RS09185, ATHE_RS09190, groL, groS, codY, hslU, hslV, trmFO, topA, rtcB, ATHE_RS12715, ATHE_RS13575, ATHE_RS13610
